# Butanoate metabolism - Pimelobacter simplex
KEGG pathway psim00650
Organism: Pimelobacter simplex (Prokaryotes > Bacteria > Actinomycetota > Pimelobacter)
Genes are placed on KEGG's reference pathway by orthology. The organism may not use every step.
Class: Metabolism > Carbohydrate metabolism

## GABA (gamma-Aminobutyrate) shunt (module M00027, partly present)
1) L-Glutamate => 4-Aminobutanoate. Reaction R00261. No gene is listed for this step.
2) 4-Aminobutanoate <=> Succinate semialdehyde. 4-Aminobutanoate + 2-Oxoglutarate <=> Succinate semialdehyde + L-Glutamate (R01648, EC 2.6.1.19). Catalysed by 4-aminobutyrate aminotransferase / (S)-3-amino-2-methylpropionate transaminase / 5-aminovalerate transaminase: KR76_11770.
3) Succinate semialdehyde => Succinate. Succinate semialdehyde + NAD+ + H2O <=> Succinate + NADH + H+ (R00713, EC 1.2.1.16). Catalysed by succinate-semialdehyde dehydrogenase / glutarate-semialdehyde dehydrogenase: KR76_03170, KR76_05160, KR76_06795, KR76_11760, KR76_21600, KR76_26310, KR76_26840. Alternatively: Succinate semialdehyde + NADP+ + H2O <=> Succinate + NADPH + H+ (R00714, EC 1.2.1.16, 1.2.1.79). Catalysed by succinate-semialdehyde dehydrogenase / glutarate-semialdehyde dehydrogenase: KR76_03170, KR76_05160, KR76_06795, KR76_11760, KR76_21600, KR76_26310, KR76_26840.

## Further reactions
Acetyl-CoA <=> Acetoacetyl-CoA. 2 Acetyl-CoA <=> CoA + Acetoacetyl-CoA (R00238, EC 2.3.1.9). Catalysed by acetyl-CoA C-acetyltransferase: KR76_00410, KR76_00495, KR76_14285.
(S)-3-Hydroxy-3-methylglutaryl-CoA => Acetoacetate + Acetyl-CoA. (S)-3-Hydroxy-3-methylglutaryl-CoA <=> Acetyl-CoA + Acetoacetate (R01360, EC 4.1.3.4). Catalysed by hydroxymethylglutaryl-CoA lyase: KR76_26110.
Acetoacetate <=> Acetoacetyl-CoA. Succinyl-CoA + Acetoacetate <=> Succinate + Acetoacetyl-CoA (R00410, EC 2.8.3.5). Catalysed by 3-oxoacid CoA-transferase subunit A: KR76_27305; 3-oxoacid CoA-transferase subunit B: KR76_27300.
Acetoacetate => Acetoacetyl-CoA. ATP + Acetoacetate + CoA <=> AMP + Diphosphate + Acetoacetyl-CoA (R01357, EC 6.2.1.16). Catalysed by acetoacetyl-CoA synthetase: KR76_07675.
Succinate <=> Fumarate. Quinone + Succinate <=> Hydroquinone + Fumarate (R02164, EC 1.3.5.1). Catalysed by succinate dehydrogenase flavoprotein subunit: KR76_07120; succinate dehydrogenase iron-sulfur subunit: KR76_07115; succinate dehydrogenase cytochrome b subunit: KR76_07125.
Pyruvate => (S)-2-Acetolactate. (S)-2-Acetolactate + CO2 <=> 2 Pyruvate (R00226, EC 2.2.1.6). Catalysed by acetolactate synthase I/III small subunit: KR76_19190.
Pyruvate => Acetyl-CoA. 2 Reduced ferredoxin + Acetyl-CoA + CO2 + 2 H+ <=> 2 Oxidized ferredoxin + Pyruvate + CoA (R01196, EC 1.2.7.11). Catalysed by 2-oxoglutarate/2-oxoacid ferredoxin oxidoreductase subunit alpha: KR76_03900, KR76_19660, KR76_22410; 2-oxoglutarate/2-oxoacid ferredoxin oxidoreductase subunit beta: KR76_03895, KR76_19665, KR76_22415.
Butanal => Butanoyl-CoA. Butanal + CoA + NAD+ <=> Butanoyl-CoA + NADH + H+ (R01172, EC 1.2.1.10). Catalysed by acetaldehyde dehydrogenase: KR76_14490.
Crotonoyl-CoA <=> (S)-3-Hydroxybutanoyl-CoA. (S)-3-Hydroxybutanoyl-CoA <=> Crotonoyl-CoA + H2O (R03026, EC 4.2.1.17). Catalysed by enoyl-CoA hydratase: KR76_09330; 3-hydroxyacyl-CoA dehydrogenase / enoyl-CoA hydratase / 3-hydroxybutyryl-CoA epimerase: KR76_00685.
(S)-3-Hydroxybutanoyl-CoA <=> Acetoacetyl-CoA. (S)-3-Hydroxybutanoyl-CoA + NAD+ <=> Acetoacetyl-CoA + NADH + H+ (R01975, EC 1.1.1.35). Catalysed by 3-hydroxyacyl-CoA dehydrogenase / enoyl-CoA hydratase / 3-hydroxybutyryl-CoA epimerase: KR76_00685.
(S)-3-Hydroxybutanoyl-CoA <=> (R)-3-Hydroxybutanoyl-CoA (R03276, EC 5.1.2.3). Catalysed by 3-hydroxyacyl-CoA dehydrogenase / enoyl-CoA hydratase / 3-hydroxybutyryl-CoA epimerase: KR76_00685.
Crotonoyl-CoA => Butanoyl-CoA. Butanoyl-CoA + NADP+ <=> Crotonoyl-CoA + NADPH + H+ (R09738, EC 1.3.1.86). Catalysed by crotonyl-CoA reductase: KR76_10630.
Maleic acid <=> Fumarate (R01087, EC 5.2.1.1). Catalysed by maleate isomerase: KR76_02240.
